Organism: Puniceispirillum marinum (SeqCode). Proteins placed by automatic annotation (unreviewed entries).

Sub-pathway: CoA from (R)-pantothenate
Step 1 of 5: pantothenate kinase (EC 2.7.1.33). Genes: coaX (SAR116_0156, D5BPB7)
  (R)-pantothenate + ATP = (R)-4'-phosphopantothenate + ADP + H(+) [RHEA:16373]
Step 3 of 5: phosphopantothenoylcysteine decarboxylase (EC 4.1.1.36); phosphopantothenate--cysteine ligase (CTP) (EC 6.3.2.5). Genes: coaBC (SAR116_1565, D5BU61)
  N-[(R)-4-phosphopantothenoyl]-L-cysteine + H(+) = (R)-4'-phosphopantetheine + CO2 [RHEA:16793]
  (R)-4'-phosphopantothenate + L-cysteine + CTP = N-[(R)-4-phosphopantothenoyl]-L-cysteine + CMP + diphosphate + H(+) [RHEA:19397]
Step 4 of 5: pantetheine-phosphate adenylyltransferase (EC 2.7.7.3). Genes: coaD (SAR116_0398, D5BQS7)
  (R)-4'-phosphopantetheine + ATP + H(+) = 3'-dephospho-CoA + diphosphate [RHEA:19801]
Step 5 of 5: dephospho-CoA kinase (EC 2.7.1.24). Genes: coaE (SAR116_1637, D5BUD3)
  3'-dephospho-CoA + ATP = ADP + CoA + H(+) [RHEA:18245]

Pathway: coenzyme A biosynthesis (cofactor biosynthesis) in Puniceispirillum marinum (SeqCode).
